A KEGG organism pathway
Organism: Myotis lucifugus (little brown bat) (Eukaryotes > Animals > Mammals > Chiroptera)
Derived from the reference map by orthology, which does not show that the pathway is active here.

[Interactions and regulation (reference wiring, genes placed by orthology)]
HIF1A induces expression of CD274.
EGF activates EGFR.
EGFR activates KRAS/NRAS and PIK3CD group (PIK3CD, PIK3CA, PIK3CB, PIK3R3, PIK3R1, PIK3R2, 102419324 [PIK3R1_2_3], 102441522 [PIK3R1_2_3]).
PIK3CD group activates Phosphatidylinositol-3,4,5-trisphosphate.
Phosphatidylinositol-3,4,5-trisphosphate activates AKT3/AKT2/102443279 [AKT].
AKT3/AKT2/102443279 [AKT] activates CHUK/IKBKB/IKBKG by phosphorylation.
AKT3/AKT2/102443279 [AKT] indirectly activates MTOR.
MTOR activates RPS6KB2/RPS6KB1 by phosphorylation.
CHUK/IKBKB/IKBKG phosphorylates NFKBIB/NFKBIA/NFKBIE.
NFKBIB/NFKBIA/NFKBIE dissociates from NFKB1/RELA.
NFKB1/RELA induces expression of CD274.
KRAS/NRAS activates RAF1.
RAF1 activates MAP2K1/MAP2K2 by phosphorylation.
MAP2K1/MAP2K2 activates MAPK1/MAPK3 by phosphorylation.
MAPK1/MAPK3 activates FOS/JUN.
FOS/JUN induces expression of CD274.
EML4/ALK activates KRAS/NRAS and PIK3CD group.
PTEN has lost its interaction with Phosphatidylinositol-3,4,5-trisphosphate.
IFNG activates IFNGR1/IFNGR2.
IFNGR1/IFNGR2 activates KRAS/NRAS, PIK3CD group and JAK1/JAK2.
JAK1/JAK2 activates STAT1/STAT3 by phosphorylation.
STAT1/STAT3 induces expression of CD274.
TLR2/TLR4/TLR9 activates the complex of MYD88 + TIRAP and the complex of TICAM1 + 102433809 [TIRP].
The complex of MYD88 + TIRAP indirectly activates TRAF6.
TRAF6 indirectly activates MAP2K1/MAP2K2.
MAPK1/MAPK3 activates NFATC1/NFATC2/NFATC3.
NFATC1/NFATC2/NFATC3 induces expression of CD274.
The complex of TICAM1 + 102433809 [TIRP] indirectly activates CHUK/IKBKB/IKBKG.
NFKB1/RELA dissociates from NFKBIB/NFKBIA/NFKBIE.
CD274 activates PDCD1.
PDCD1 binds PTPN6/PTPN11.
PTPN6/PTPN11 indirectly induces expression of BATF2/BATF3/BATF.
PTPN6/PTPN11 indirectly inhibits CSNK2A2/CSNK2A1/CSNK2B.
PTPN6/PTPN11 inhibits PRKCQ.
PTPN6/PTPN11 inhibits PIK3CD group, 102418755 [ZAP70] and MAPK1/MAPK3 by dephosphorylation.
CSNK2A2/CSNK2A1/CSNK2B inhibits PTEN.
PTEN inhibits Phosphatidylinositol-3,4,5-trisphosphate by dephosphorylation.
102418755 [ZAP70] activates LAT by phosphorylation.
LAT binds PLCG1.
PLCG1 activates D-myo-Inositol 1,4,5-trisphosphate and Diacylglycerol.
Diacylglycerol activates RASGRP1.
RASGRP1 activates KRAS/NRAS.
MAPK1/MAPK3 activates FOS/JUN by phosphorylation.
AKT3/AKT2/102443279 [AKT] activates JUN.
JUN activates FOS/JUN.
PRKCQ activates NFKB1/RELA.
CD4 binds LCK.
LCK activates 102418755 [ZAP70] by phosphorylation.
CD247 indirectly activates PIK3CD group.
CD247 activates MAP3K3.
MAP3K3 activates MAP2K6 by phosphorylation.
MAP2K6 activates MAPK14/102438914 [P38] by phosphorylation.
Calcium cation activates PPP3CC group (PPP3CC, PPP3CA, PPP3CB, PPP3R1, PPP3R2) and RASGRP1.
PPP3CC group activates NFATC2/NFATC1/NFATC3 by dephosphorylation.
CD28 activates PIK3CD group and PRKCQ.

[Genes]
PIK3CD (102422649): LOW QUALITY PROTEIN: phosphatidylinositol 4,5-bisphosphate 3-kinase catalytic subunit delta isoform [K00922; EC 2.7.1.153]
PIK3CA (102433534): phosphatidylinositol 4,5-bisphosphate 3-kinase catalytic subunit alpha isoform isoform X1 [K00922; EC 2.7.1.153]
PIK3CB (102441064): phosphatidylinositol 4,5-bisphosphate 3-kinase catalytic subunit beta isoform isoform X1 [K00922; EC 2.7.1.153]
PTEN (102428304): phosphatidylinositol 3,4,5-trisphosphate 3-phosphatase and dual-specificity protein phosphatase PTEN isoform X1 [K01110; EC 3.1.3.16, 3.1.3.48, 3.1.3.67]
PLCG1 (102421330): 1-phosphatidylinositol 4,5-bisphosphate phosphodiesterase gamma-1 isoform X1 [K01116; EC 3.1.4.11]
NFKB1 (102435748): nuclear factor NF-kappa-B p105 subunit isoform X1 [K02580]
NFKBIB (102418059): NF-kappa-B inhibitor beta [K02581]
102419324: LOW QUALITY PROTEIN: phosphatidylinositol 3-kinase regulatory subunit beta-like [K02649]
PIK3R3 (102426106): phosphatidylinositol 3-kinase regulatory subunit gamma [K02649]
PIK3R1 (102427890): phosphatidylinositol 3-kinase regulatory subunit alpha isoform X2 [K02649]
PIK3R2 (102429230): phosphatidylinositol 3-kinase regulatory subunit beta [K02649]
102441522: LOW QUALITY PROTEIN: phosphatidylinositol 3-kinase regulatory subunit beta-like [K02649]
CSNK2A2 (102424956): casein kinase II subunit alpha' [K03097; EC 2.7.11.1]
CSNK2A1 (102437183): casein kinase II subunit alpha isoform X1 [K03097; EC 2.7.11.1]
CSNK2B (102431539): casein kinase II subunit beta [K03115]
TRAF6 (102436804): TNF receptor-associated factor 6 [K03175; EC 2.3.2.27]
PPP3CC (102421207): serine/threonine-protein phosphatase 2B catalytic subunit gamma isoform isoform X1 [K04348; EC 3.1.3.16]
PPP3CA (102434410): serine/threonine-protein phosphatase 2B catalytic subunit alpha isoform isoform X1 [K04348; EC 3.1.3.16]
PPP3CB (102441003): serine/threonine-protein phosphatase 2B catalytic subunit beta isoform isoform X1 [K04348; EC 3.1.3.16]
RASGRP1 (102440792): RAS guanyl-releasing protein 1 isoform X1 [K04350]
EGF (102424256): pro-epidermal growth factor [K04357]
EGFR (102435209): epidermal growth factor receptor [K04361; EC 2.7.10.1]
RAF1 (102434453): RAF proto-oncogene serine/threonine-protein kinase isoform X1 [K04366; EC 2.7.11.1]
MAP2K1 (102417411): dual specificity mitogen-activated protein kinase kinase 1 isoform X2 [K04368; EC 2.7.12.2]
MAP2K2 (102423748): dual specificity mitogen-activated protein kinase kinase 2 [K04369; EC 2.7.12.2]
MAPK1 (102417755): mitogen-activated protein kinase 1 [K04371; EC 2.7.11.24]
MAPK3 (102422236): mitogen-activated protein kinase 3 [K04371; EC 2.7.11.24]
FOS (102417433): proto-oncogene c-Fos [K04379]
MAP3K3 (102442880): mitogen-activated protein kinase kinase kinase 3 isoform X1 [K04421; EC 2.7.11.25]
MAP2K6 (102426303): dual specificity mitogen-activated protein kinase kinase 6 isoform X2 [K04433; EC 2.7.12.2]
MAPK14 (102437934): mitogen-activated protein kinase 14 isoform X1 [K04441; EC 2.7.11.24]
102438914: mitogen-activated protein kinase 12 [K04441; EC 2.7.11.24]
NFATC1 (102428507): nuclear factor of activated T-cells, cytoplasmic 1 [K04446]
JAK2 (102420466): LOW QUALITY PROTEIN: tyrosine-protein kinase JAK2 [K04447; EC 2.7.10.2]
JUN (102437415): LOW QUALITY PROTEIN: transcription factor AP-1 [K04448]
AKT3 (102439923): RAC-gamma serine/threonine-protein kinase isoform X1 [K04456; EC 2.7.11.1]
AKT2 (102443221): RAC-beta serine/threonine-protein kinase [K04456; EC 2.7.11.1]
102443279: leukocyte immunoglobulin-like receptor subfamily A member 6 [K04456; EC 2.7.11.1]
CHUK (102425603): inhibitor of nuclear factor kappa-B kinase subunit alpha isoform X1 [K04467; EC 2.7.11.10]
IFNG (102438946): interferon gamma [K04687]
RPS6KB2 (102429245): ribosomal protein S6 kinase beta-2 isoform X2 [K04688; EC 2.7.11.1]
RPS6KB1 (102433676): ribosomal protein S6 kinase beta-1 isoform X1 [K04688; EC 2.7.11.1]
STAT3 (102422489): signal transducer and activator of transcription 3 isoform X1 [K04692]
MYD88 (102425374): myeloid differentiation primary response protein MyD88 [K04729]
NFKBIA (102422347): NF-kappa-B inhibitor alpha [K04734]
RELA (102424236): transcription factor p65 [K04735]
ALK (102423499): ALK tyrosine kinase receptor [K05119; EC 2.7.10.1]
IFNGR1 (102440031): interferon gamma receptor 1 isoform X1 [K05132]
IFNGR2 (102422535): interferon gamma receptor 2 [K05133]
TIRAP (102432819): toll/interleukin-1 receptor domain-containing adapter protein isoform X1 [K05403]
102433809: TRIF-related adaptor molecule [K05409]
PTPN6 (102431735): LOW QUALITY PROTEIN: tyrosine-protein phosphatase non-receptor type 6 [K05697; EC 3.1.3.48]
TICAM1 (102426981): TIR domain-containing adapter molecule 1 [K05842]
LCK (102428805): tyrosine-protein kinase Lck isoform X1 [K05856; EC 2.7.10.2]
NFKBIE (102420162): NF-kappa-B inhibitor epsilon [K05872]
PPP3R1 (102428803): calcineurin subunit B type 1 [K06268]
PPP3R2 (102430192): calcineurin subunit B type 2 [K06268]
CD3D (102436834): T-cell surface glycoprotein CD3 delta chain isoform X1 [K06450]
CD3E (102438976): T-cell surface glycoprotein CD3 epsilon chain isoform X2 [K06451]
CD3G (102436522): T-cell surface glycoprotein CD3 gamma chain [K06452]
CD247 (102427887): LOW QUALITY PROTEIN: T-cell surface glycoprotein CD3 zeta chain [K06453]
CD4 (102427698): T-cell surface glycoprotein CD4 [K06454]
CD28 (102438564): T-cell-specific surface glycoprotein CD28 [K06470]
PDCD1 (102423936): programmed cell death protein 1 isoform X1 [K06744]
CD274 (102421288): programmed cell death 1 ligand 1 isoform X2 [K06745]
MTOR (102434974): LOW QUALITY PROTEIN: serine/threonine-protein kinase mTOR [K07203; EC 2.7.11.1]
IKBKB (102417312): inhibitor of nuclear factor kappa-B kinase subunit beta isoform X4 [K07209; EC 2.7.11.10]
IKBKG (102436137): NF-kappa-B essential modulator isoform X3 [K07210]
PTPN11 (102420806): tyrosine-protein phosphatase non-receptor type 11 [K07293; EC 3.1.3.48]
102418755: LOW QUALITY PROTEIN: tyrosine-protein kinase ZAP-70-like [K07360; EC 2.7.10.2]
LAT (102438171): LOW QUALITY PROTEIN: linker for activation of T-cells family member 1 [K07362]
KRAS (102431999): GTPase KRas isoform X1 [K07827]
NRAS (102430744): GTPase NRas [K07828]
HIF1A (102436791): hypoxia-inducible factor 1-alpha isoform X1 [K08268]
BATF2 (102417247): ATF-like basic leucine zipper transcriptional factor [K09034]
BATF3 (102417823): ATF-like basic leucine zipper transcriptional factor [K09034]
BATF (102443019): ATF-like basic leucine zipper transcriptional factor [K09034]
TLR2 (102424442): toll-like receptor 2 [K10159]
TLR4 (102437402): toll-like receptor 4 [K10160]
TLR9 (102431868): LOW QUALITY PROTEIN: toll-like receptor 9 [K10161]
JAK1 (102442353): tyrosine-protein kinase JAK1 isoform X1 [K11217; EC 2.7.10.2]
STAT1 (102424662): signal transducer and activator of transcription 1-alpha/beta isoform X1 [K11220]
EML4 (102416924): echinoderm microtubule-associated protein-like 4 isoform X2 [K15420]
NFATC2 (102441857): LOW QUALITY PROTEIN: nuclear factor of activated T-cells, cytoplasmic 2 [K17332]
NFATC3 (102426111): nuclear factor of activated T-cells, cytoplasmic 3 isoform X1 [K17333]
PRKCQ (102425850): protein kinase C theta type [K18052; EC 2.7.11.13]

Name of this pathway: PD-L1 expression and PD-1 checkpoint pathway in cancer - Myotis lucifugus (little brown bat)
KEGG pathway mlf05235
Class: Human Diseases > Cancer: overview
